Pathway: Aminoacyl-tRNA biosynthesis - Hyphomicrobium denitrificans ATCC 51888
KEGG pathway hdn00970
Organism: Hyphomicrobium denitrificans ATCC 51888 (Prokaryotes > Bacteria > Alphaproteobacteria > Hyphomicrobium)
Projected from a reference pathway through KEGG orthologs, so not all of it need apply to this organism.
Class: Genetic Information Processing > Translation

## Reactions
  L-Tyrosine => L-Tyrosyl-tRNA(Tyr). ATP + L-Tyrosine + tRNA(Tyr) <=> AMP + Diphosphate + L-Tyrosyl-tRNA(Tyr) (R02918, EC 6.1.1.1). Catalysed by tyrosyl-tRNA synthetase: Hden_2362.
  L-Alanine => L-Alanyl-tRNA. ATP + L-Alanine + tRNA(Ala) <=> AMP + Diphosphate + L-Alanyl-tRNA (R03038, EC 6.1.1.7). Catalysed by alanyl-tRNA synthetase: Hden_2124.
  L-Arginine => L-Arginyl-tRNA(Arg). ATP + L-Arginine + tRNA(Arg) <=> AMP + Diphosphate + L-Arginyl-tRNA(Arg) (R03646, EC 6.1.1.19). Catalysed by arginyl-tRNA synthetase: Hden_1258.
  L-Asparaginyl-tRNA(Asn) => L-Aspartyl-tRNA(Asn). L-Asparaginyl-tRNA(Asn) + L-Glutamate + Orthophosphate + ADP <=> L-Aspartyl-tRNA(Asn) + L-Glutamine + ATP + H2O (R04212, EC 6.3.5.6). Catalysed by aspartyl-tRNA(Asn)/glutamyl-tRNA(Gln) amidotransferase subunit A: Hden_0640; aspartyl-tRNA(Asn)/glutamyl-tRNA(Gln) amidotransferase subunit B: Hden_0643; aspartyl-tRNA(Asn)/glutamyl-tRNA(Gln) amidotransferase subunit C: Hden_0638.
  L-Cysteine => L-Cysteinyl-tRNA(Cys). ATP + L-Cysteine + tRNA(Cys) <=> AMP + Diphosphate + L-Cysteinyl-tRNA(Cys) (R03650, EC 6.1.1.16). Catalysed by cysteinyl-tRNA synthetase: Hden_1837.
  Glutaminyl-tRNA => L-Glutamyl-tRNA(Gln). Glutaminyl-tRNA + L-Glutamate + Orthophosphate + ADP <=> L-Glutamyl-tRNA(Gln) + L-Glutamine + ATP + H2O (R03905, EC 6.3.5.7). Catalysed by aspartyl-tRNA(Asn)/glutamyl-tRNA(Gln) amidotransferase subunit A: Hden_0640; aspartyl-tRNA(Asn)/glutamyl-tRNA(Gln) amidotransferase subunit B: Hden_0643; aspartyl-tRNA(Asn)/glutamyl-tRNA(Gln) amidotransferase subunit C: Hden_0638.
  Glycine => Glycyl-tRNA(Gly). ATP + Glycine + tRNA(Gly) <=> AMP + Diphosphate + Glycyl-tRNA(Gly) (R03654, EC 6.1.1.14). Catalysed by glycyl-tRNA synthetase alpha chain: Hden_2863; glycyl-tRNA synthetase beta chain: Hden_2861.
  L-Histidine => L-Histidyl-tRNA(His). ATP + L-Histidine + tRNA(His) <=> AMP + Diphosphate + L-Histidyl-tRNA(His) (R03655, EC 6.1.1.21). Catalysed by histidyl-tRNA synthetase: Hden_2575.
  L-Isoleucine => L-Isoleucyl-tRNA(Ile). ATP + L-Isoleucine + tRNA(Ile) <=> AMP + Diphosphate + L-Isoleucyl-tRNA(Ile) (R03656, EC 6.1.1.5). Catalysed by isoleucyl-tRNA synthetase: Hden_2607.
  L-Leucine => L-Leucyl-tRNA. ATP + L-Leucine + tRNA(Leu) <=> AMP + Diphosphate + L-Leucyl-tRNA (R03657, EC 6.1.1.4). Catalysed by leucyl-tRNA synthetase: Hden_3291.
  L-Lysine => L-Lysyl-tRNA. ATP + L-Lysine + tRNA(Lys) <=> AMP + Diphosphate + L-Lysyl-tRNA (R03658, EC 6.1.1.6). Catalysed by lysyl-tRNA synthetase, class I: Hden_0420.
  L-Methionine => L-Methionyl-tRNA. ATP + L-Methionine + tRNA(Met) <=> AMP + Diphosphate + L-Methionyl-tRNA (R03659, EC 6.1.1.10). Catalysed by methionyl-tRNA synthetase: Hden_1729.
  L-Methionyl-tRNA + 10-Formyltetrahydrofolate <=> Tetrahydrofolate + N-Formylmethionyl-tRNA (R03940, EC 2.1.2.9). Catalysed by methionyl-tRNA formyltransferase: Hden_2723.
  L-Phenylalanine => L-Phenylalanyl-tRNA(Phe). ATP + L-Phenylalanine + tRNA(Phe) <=> AMP + Diphosphate + L-Phenylalanyl-tRNA(Phe) (R03660, EC 6.1.1.20). Catalysed by phenylalanyl-tRNA synthetase alpha chain: Hden_0377; phenylalanyl-tRNA synthetase beta chain: Hden_0376.
  L-Proline => L-Prolyl-tRNA(Pro). ATP + L-Proline + tRNA(Pro) <=> AMP + Diphosphate + L-Prolyl-tRNA(Pro) (R03661, EC 6.1.1.15). Catalysed by prolyl-tRNA synthetase: Hden_1924.
  L-Serine => L-Seryl-tRNA(Ser). ATP + L-Serine + tRNA(Ser) <=> AMP + Diphosphate + L-Seryl-tRNA(Ser) (R03662, EC 6.1.1.11). Catalysed by seryl-tRNA synthetase: Hden_1265.
  L-Threonine => L-Threonyl-tRNA(Thr). ATP + L-Threonine + tRNA(Thr) <=> AMP + Diphosphate + L-Threonyl-tRNA(Thr) (R03663, EC 6.1.1.3). Catalysed by threonyl-tRNA synthetase: Hden_1781.
  L-Tryptophan => L-Tryptophanyl-tRNA(Trp). ATP + L-Tryptophan + tRNA(Trp) <=> AMP + Diphosphate + L-Tryptophanyl-tRNA(Trp) (R03664, EC 6.1.1.2). Catalysed by tryptophanyl-tRNA synthetase: Hden_3477.
  L-Valine => L-Valyl-tRNA(Val). ATP + L-Valine + tRNA(Val) <=> AMP + Diphosphate + L-Valyl-tRNA(Val) (R03665, EC 6.1.1.9). Catalysed by valyl-tRNA synthetase: Hden_1250.
  L-Aspartate => L-Aspartyl-tRNA(Asp). tRNA(Asp) + L-Aspartate + ATP <=> L-Aspartyl-tRNA(Asp) + Diphosphate + AMP (R05577, EC 6.1.1.12). Catalysed by aspartyl-tRNA synthetase: Hden_2838.
  L-Glutamate => L-Glutamyl-tRNA(Glu). tRNA(Glu) + L-Glutamate + ATP <=> L-Glutamyl-tRNA(Glu) + Diphosphate + AMP (R05578, EC 6.1.1.17). Catalysed by glutamyl-tRNA synthetase: Hden_1839, Hden_1903.
  L-Serine => L-Seryl-tRNA(Sec). ATP + L-Serine + tRNA(Sec) <=> AMP + Diphosphate + L-Seryl-tRNA(Sec) (R08218, EC 6.1.1.11). Catalysed by seryl-tRNA synthetase: Hden_1265.

## Other genes on the map
  Hden_R0032: tRNA-Ala [K14218]
  Hden_R0043: tRNA-Ala [K14218]
  Hden_R0050: tRNA-Ala [K14218]
  Hden_R0004: tRNA-Arg [K14219]
  Hden_R0014: tRNA-Arg [K14219]
  Hden_R0015: tRNA-Arg [K14219]
  Hden_R0042: tRNA-Arg [K14219]
  Hden_R0044: tRNA-Arg [K14219]
  Hden_R0016: tRNA-Asn [K14220]
  Hden_R0025: tRNA-Asp [K14221]
  Hden_R0017: tRNA-Cys [K14222]
  Hden_R0008: tRNA-Gln [K14223]
  Hden_R0024: tRNA-Gln [K14223]
  Hden_R0019: tRNA-Glu [K14224]
  Hden_R0028: tRNA-Glu [K14224]
  Hden_R0005: tRNA-Gly [K14225]
  Hden_R0011: tRNA-Gly [K14225]
  Hden_R0046: tRNA-Gly [K14225]
  Hden_R0047: tRNA-His [K14226]
  Hden_R0049: tRNA-Ile [K14227]
  Hden_R0002: tRNA-Leu [K14228]
  Hden_R0027: tRNA-Leu [K14228]
  Hden_R0031: tRNA-Leu [K14228]
  Hden_R0033: tRNA-Leu [K14228]
  Hden_R0040: tRNA-Leu [K14228]
  Hden_R0029: tRNA-Lys [K14229]
  Hden_R0030: tRNA-Lys [K14229]
  Hden_R0021: tRNA-Met [K14230]
  Hden_R0035: tRNA-Met [K14230]
  Hden_R0041: tRNA-Met [K14230]
  Hden_R0037: tRNA-Phe [K14231]
  Hden_R0013: tRNA-Pro [K14232]
  Hden_R0018: tRNA-Pro [K14232]
  Hden_R0023: tRNA-Pro [K14232]
  Hden_R0001: tRNA-Ser [K14233]
  Hden_R0006: tRNA-Ser [K14233]
  Hden_R0007: tRNA-Ser [K14233]
  Hden_R0020: tRNA-Ser [K14233]
  Hden_R0009: tRNA-Thr [K14234]
  Hden_R0038: tRNA-Thr [K14234]
  Hden_R0045: tRNA-Thr [K14234]
  Hden_R0012: tRNA-Trp [K14235]
  Hden_R0010: tRNA-Tyr [K14236]
  Hden_R0022: tRNA-Val [K14237]
  Hden_R0026: tRNA-Val [K14237]
  Hden_R0036: tRNA-Val [K14237]
